Glycine, serine and threonine metabolism - Cyanobium sp. NIES-981
KEGG pathway cyi00260
Organism: Cyanobium sp. NIES-981 (Prokaryotes > Bacteria > Cyanobacteriota > Cyanobium)
Projected from a reference pathway through KEGG orthologs, so not all of it need apply to this organism.
Class: Metabolism > Amino acid metabolism

[Threonine biosynthesis, aspartate => homoserine => threonine (module M00018, complete in this genome)]
Step 1: L-Aspartate => 4-Phospho-L-aspartate. ATP + L-Aspartate <=> ADP + 4-Phospho-L-aspartate (R00480, EC 2.7.2.4). Catalysed by aspartate kinase: CBM981_2345.
Step 2: 4-Phospho-L-aspartate => L-Aspartate 4-semialdehyde. L-Aspartate 4-semialdehyde + Orthophosphate + NADP+ <=> 4-Phospho-L-aspartate + NADPH + H+ (R02291, EC 1.2.1.11). Catalysed by aspartate-semialdehyde dehydrogenase: asd (CBM981_2354).
Step 3: L-Aspartate 4-semialdehyde <=> L-Homoserine. L-Homoserine + NAD+ <=> L-Aspartate 4-semialdehyde + NADH + H+ (R01773, EC 1.1.1.3). Catalysed by homoserine dehydrogenase: hom (CBM981_1256). Alternatively: L-Homoserine + NADP+ <=> L-Aspartate 4-semialdehyde + NADPH + H+ (R01775, EC 1.1.1.3). Catalysed by homoserine dehydrogenase: hom.
Step 4: L-Homoserine => O-Phospho-L-homoserine. ATP + L-Homoserine <=> ADP + O-Phospho-L-homoserine (R01771, EC 2.7.1.39). Catalysed by homoserine kinase: thrB (CBM981_0748).
Step 5: O-Phospho-L-homoserine => L-Threonine. O-Phospho-L-homoserine + H2O <=> L-Threonine + Orthophosphate (R01466, EC 4.2.3.1). Catalysed by threonine synthase: thrC (CBM981_0249), thrC (CBM981_2418).

[Glycine cleavage system (module M00621, complete in this genome)]
Step 1: Glycine + Lipoylprotein <=> [Protein]-S8-aminomethyldihydrolipoyllysine + CO2 (R03425, EC 1.4.4.2). Catalysed by glycine cleavage system P protein (glycine dehydrogenase): gcvP (CBM981_2122).
Step 2: [Protein]-S8-aminomethyldihydrolipoyllysine + Tetrahydrofolate <=> Dihydrolipoylprotein + 5,10-Methylenetetrahydrofolate + Ammonia (R04125, EC 2.1.2.10). Catalysed by glycine cleavage system T protein (aminomethyltransferase): gcvT (CBM981_2509).
Step 3: Dihydrolipoylprotein => Lipoylprotein. Dihydrolipoylprotein + NAD+ <=> Lipoylprotein + NADH + H+ (R03815, EC 1.8.1.4). Catalysed by dihydrolipoyl dehydrogenase: lpdA (CBM981_1341).
Step 4: From the substrate of step 2: Glycine + Tetrahydrofolate => Ammonia + 5,10-Methylenetetrahydrofolate. Glycine + Tetrahydrofolate + NAD+ <=> 5,10-Methylenetetrahydrofolate + Ammonia + CO2 + NADH + H+ (R01221, EC 1.4.1.27). Catalysed by glycine cleavage system P protein (glycine dehydrogenase): gcvP; dihydrolipoyl dehydrogenase: lpdA; glycine cleavage system T protein (aminomethyltransferase): gcvT; glycine cleavage system H protein: gcvH (CBM981_2123).

[Further reactions]
  Glycine <=> L-Serine. 5,10-Methylenetetrahydrofolate + Glycine + H2O <=> Tetrahydrofolate + L-Serine (R00945, EC 2.1.2.1). Catalysed by glycine hydroxymethyltransferase: glyA (CBM981_1986).
  L-Serine => Pyruvate. L-Serine <=> Pyruvate + Ammonia (R00220, EC 4.3.1.19). Catalysed by threonine dehydratase: ilvA (CBM981_0462).
  3-Phospho-D-glycerate <=> 3-Phosphonooxypyruvate. 3-Phospho-D-glycerate + NAD+ <=> 3-Phosphonooxypyruvate + NADH + H+ (R01513, EC 1.1.1.95). Catalysed by D-3-phosphoglycerate dehydrogenase / 2-oxoglutarate reductase: serA (CBM981_2801).
  L-2,4-Diaminobutanoate => 1,3-Diaminopropane. L-2,4-Diaminobutanoate <=> 1,3-Diaminopropane + CO2 (R07650, EC 4.1.1.86). Catalysed by L-2,4-diaminobutyrate decarboxylase: CBM981_0645.
  Glycine <=> Glyoxylate. Glycine + 2-Oxoglutarate <=> Glyoxylate + L-Glutamate (R00372, EC 2.6.1.44). Catalysed by alanine-glyoxylate transaminase / serine-glyoxylate transaminase / serine-pyruvate transaminase: CBM981_0647.
  L-Threonine => 2-Oxobutanoate. L-Threonine <=> 2-Oxobutanoate + Ammonia (R00996, EC 4.3.1.19). Catalysed by threonine dehydratase: ilvA.
  L-Serine <=> Hydroxypyruvate. L-Serine + Pyruvate <=> Hydroxypyruvate + L-Alanine (R00585, EC 2.6.1.51). Catalysed by alanine-glyoxylate transaminase / serine-glyoxylate transaminase / serine-pyruvate transaminase: CBM981_0647.
  L-Serine <=> Glycine. L-Serine + Glyoxylate <=> Hydroxypyruvate + Glycine (R00588, EC 2.6.1.45). Catalysed by alanine-glyoxylate transaminase / serine-glyoxylate transaminase / serine-pyruvate transaminase: CBM981_0647.
  L-Serine => L-Tryptophan. L-Serine + Indoleglycerol phosphate <=> L-Tryptophan + D-Glyceraldehyde 3-phosphate + H2O (R02722, EC 4.2.1.20). Catalysed by tryptophan synthase alpha chain: trpA (CBM981_0140); tryptophan synthase beta chain: trpB (CBM981_3179).
  D-Glycerate <=> Hydroxypyruvate. D-Glycerate + NAD+ <=> Hydroxypyruvate + NADH + H+ (R01388, EC 1.1.1.29). Catalysed by glycerate dehydrogenase: hprA (CBM981_0075).
  D-Glycerate => 3-Phospho-D-glycerate. ATP + D-Glycerate <=> ADP + 3-Phospho-D-glycerate (R01514, EC 2.7.1.31). Catalysed by D-glycerate 3-kinase: CBM981_0244.
  2-Phospho-D-glycerate <=> 3-Phospho-D-glycerate (R01518, EC 5.4.2.12). Catalysed by 2,3-bisphosphoglycerate-independent phosphoglycerate mutase: gpmI (CBM981_2815).

[Modules complete in this genome]
  Threonine biosynthesis, aspartate => homoserine => threonine (M00018)
  Glycine cleavage system (M00621)
